A KEGG organism pathway
Organism: Elusimicrobium minutum (Prokaryotes > Bacteria > Elusimicrobiota > Elusimicrobium)
Genes are placed on KEGG's reference pathway by orthology. The organism may not use every step.

## Reactions
* D-Fructose => D-Fructose 6-phosphate. ATP + D-Fructose <=> ADP + D-Fructose 6-phosphate (R00760, EC 2.7.1.4). Catalysed by fructokinase: Emin_0367.
* D-Fructose 6-phosphate => D-Fructose 1,6-bisphosphate. ATP + D-Fructose 6-phosphate <=> ADP + D-Fructose 1,6-bisphosphate (R00756, EC 2.7.1.11). Catalysed by ATP-dependent phosphofructokinase / diphosphate-dependent phosphofructokinase: Emin_0410.
* D-Fructose 6-phosphate <=> D-Fructose 1,6-bisphosphate. Diphosphate + D-Fructose 6-phosphate <=> Orthophosphate + D-Fructose 1,6-bisphosphate (R00764, EC 2.7.1.90). Catalysed by diphosphate-dependent phosphofructokinase: Emin_1007; ATP-dependent phosphofructokinase / diphosphate-dependent phosphofructokinase: Emin_0410.
* D-Fructose 1,6-bisphosphate <=> D-Glyceraldehyde 3-phosphate. D-Fructose 1,6-bisphosphate <=> Glycerone phosphate + D-Glyceraldehyde 3-phosphate (R01068, EC 4.1.2.13). Catalysed by fructose-bisphosphate aldolase, class II: Emin_0353.
* D-Glyceraldehyde 3-phosphate <=> Glycerone phosphate (R01015, EC 5.3.1.1). Catalysed by triosephosphate isomerase (TIM): Emin_0151.
* D-Fructose 1-phosphate <=> Glycerone phosphate + D-Glyceraldehyde (R02568, EC 4.1.2.13). Catalysed by fructose-bisphosphate aldolase, class II: Emin_0353.
* D-Mannose => D-Mannose 6-phosphate. Protein N(pi)-phospho-L-histidine + D-Mannose <=> Protein histidine + D-Mannose 6-phosphate (R02630, EC 2.7.1.191). Catalysed by mannose PTS system EIIA component: Emin_0126, Emin_0127; mannose PTS system EIID component: Emin_0129.
* D-Allose 6-phosphate <=> D-Allulose 6-phosphate (R09030, EC 5.3.1.6). Catalysed by ribose 5-phosphate isomerase B: Emin_1117.

Name of this pathway: Fructose and mannose metabolism - Elusimicrobium minutum
KEGG pathway emi00051
Class: Metabolism > Carbohydrate metabolism
